# RNA degradation - Oceanirhabdus sp. W0125-5
KEGG pathway ocw03018
Organism: Oceanirhabdus sp. W0125-5 (Prokaryotes > Bacteria > Clostridia > Oceanirhabdus)
Genes are placed on KEGG's reference pathway by orthology. The organism may not use every step.
Only part of this genome's gene assignments is listed here.
Class: Genetic Information Processing > Folding, sorting and degradation

Genes
- pfkA (OW730_11300): 6-phosphofructokinase [K00850; EC 2.7.1.11]
- eno (OW730_08660): phosphopyruvate hydratase [K01689; EC 4.2.1.11]
- rho (OW730_06810): transcription termination factor Rho [K03628]
- recQ (OW730_22955): ATP-dependent DNA helicase RecQ [K03654; EC 5.6.2.4]
- hfq (OW730_15615): host factor-I protein [K03666]
- dnaK (OW730_19115): molecular chaperone DnaK [K04043]
- groL (OW730_07385): chaperonin GroEL [K04077; EC 5.6.1.7]
- rnr (OW730_07455): ribonuclease R [K12573; EC 3.1.13.1]
- rny (OW730_14210): ribonucrease Y [K18682; EC 3.1.-.-]
